Protein modification > phosphorylation > CMGC protein kinase superfamily > CDK protein kinase families > protein kinase (CDKB)
Spirodela polyrhiza, MapMan bin assignment (MapMan store resource 545)

Identifier: 18.4.3.1.2
Parent bin: Protein modification > phosphorylation > CMGC protein kinase superfamily > CDK protein kinase families

Genes assigned to this bin (2):
- spipo22g0022600
- spipo5g0014700
